One subsystem of EMBL GEMs Jannaschia aquimarina GSW M26, a genome-scale metabolic model of Jannaschia aquimarina GSW M26: 7 reactions and 6 genes.
The model file names no subsystems; reactions are grouped by the subsystem or pathway that their identifiers have in BiGG, VMH, KEGG or MetaCyc, so a group may be only a fragment of its pathway.

1. Benzoylsuccinyl-CoA thiolase
   Coenzyme A + 4 H+ + O-Succinylbenzoyl-CoA ⇌ Succinyl-CoA + Benzoyl-CoA  (cytosol)

2. Benzyl alcohol dehydrogenase, EC 1.1.1.90
   Nicotinamide adenine dinucleotide + Benzyl alcohol ⇌ H+ + Nicotinamide adenine dinucleotide - reduced + Benzaldehyde  (cytosol)
   Genes: WP_043920380.1

3. Benzaldehyde dehydrogenase, EC 1.2.1.29
   H2O + Nicotinamide adenine dinucleotide + Benzaldehyde → 2 H+ + Nicotinamide adenine dinucleotide - reduced + Benzoate  (cytosol)
   Genes: WP_043918823.1

4. Benzoate CoA ligase, EC 6.2.1.25
   ATP + Coenzyme A + 4 H+ + Benzoate → AMP + Diphosphate + Benzoyl-CoA  (cytosol)
   Genes: WP_043918998.1

5. VNDH 2, EC 1.2.1.64
   H2O + Nicotinamide adenine dinucleotide + 4-Hydroxybenzaldehyde → 4-Hydroxybenzoate + 2 H+ + Nicotinamide adenine dinucleotide - reduced  (cytosol)
   Genes: WP_043918823.1

6. 4-hydroxybenzoate--coenzyme A ligase, EC 6.2.1.27
   4-Hydroxybenzoate + ATP + Coenzyme A → AMP + Diphosphate + 4 hydroxybenoyl CoA  (cytosol)
   Genes: WP_043918998.1

7. 4-hydroxybenzoylCoA reducatse
   6 H+ + 4 hydroxybenoyl CoA + Ferredoxin (reduced form 4:2) → H2O + Benzoyl-CoA + Ferredoxin (oxidized form 4:2)  (cytosol)
   Genes: WP_043917592.1 and WP_043918800.1 and WP_043918801.1

Subsystem: Aromatic Compound degradation